Sphingolipid metabolism in Galactobacillus timonensis
Subsystem of 2041840.3 (emmamglass/ProbioticsAndWomensHealth), a genome-scale metabolic model of Galactobacillus timonensis. It holds 3 reactions and 6 genes.
The model file names no subsystems; reactions are grouped by the subsystem or pathway that their identifiers have in BiGG, VMH, KEGG or MetaCyc, so a group may be only a fragment of its pathway.
Gene identifiers with a prefix, such as bpb:bpr_I0279, appear to be sequence matches in KEGG and can belong to other species.

- LacCer + H2O <-> alpha-D-Galactose + Glucocerebroside in the cytosol. R06099 (EC 3.2.1.23), encoded by bpb:bpr_I0279 or fpra:CG447_03000 or tsc:TSC_c19250 or csep:CP523_12500.
- Sulfatide + H2O <-> Cerebroside + Sulfate + H+ in the cytosol. Sulfatide sulfohydrolase (EC 3.1.6.1, 3.1.6.8), encoded by vir:X953_15095.
- Digalactosylceramide + H2O <-> beta D-Galactose + Cerebroside in the cytosol. Digalactosylceramide galactohydrolase (EC 3.2.1.22), encoded by fpra:CG447_03010.

Genes: bpb:bpr_I0279, fpra:CG447_03000, tsc:TSC_c19250, csep:CP523_12500, vir:X953_15095, fpra:CG447_03010